# Cationic antimicrobial peptide (CAMP) resistance - Pseudolabrys taiwanensis
KEGG pathway ptaw01503
Organism: Pseudolabrys taiwanensis (Prokaryotes > Bacteria > Alphaproteobacteria > Pseudolabrys)
Genes are placed on KEGG's reference pathway by orthology. The organism may not use every step.
Class: Human Diseases > Drug resistance: antimicrobial

[Interactions and regulation (reference wiring, genes placed by orthology)]
- Key: -> activation, -| inhibition, => induced expression, =| repressed expression, --- binding, -+- dissociation, ..> indirect effect, -/- lost interaction, ... state change.
- DW352_16525 [acrA]/DW352_18080 [acrA]/DW352_22960 [acrA] --- DW352_11105 [acrB] group (DW352_11105 [acrB], DW352_16530 [acrB], DW352_18085 [acrB], DW352_22965 [acrB])
- the complex of DW352_16525 [acrA]/DW352_18080 [acrA]/DW352_22960 [acrA] + DW352_11105 [acrB] group --- DW352_04410 [tolC]
- DW352_04510 [lpxA] -> KDO2-lipid A

[Genes]
- DW352_07775: N-acetylmuramoyl-L-alanine amidase [K01448; EC 3.5.1.28]
- DW352_08155: L,D-transpeptidase [K19236]
- DW352_12575: L,D-transpeptidase [K19236]
- DW352_19360: L,D-transpeptidase [K19236]
- DW352_22280: L,D-transpeptidase [K19236]
- DW352_23550: L,D-transpeptidase [K19236]
- DW352_24760: L,D-transpeptidase [K19236]
- DW352_24845: L,D-transpeptidase [K19236]
- DW352_09890: Do family serine endopeptidase [K04771; EC 3.4.21.107]
- DW352_25655: Do family serine endopeptidase [K04771; EC 3.4.21.107]
- DW352_05740: peptidylprolyl isomerase [K03767; EC 5.2.1.8]
- DW352_16525: efflux RND transporter periplasmic adaptor subunit [K03585]
- DW352_18080: efflux RND transporter periplasmic adaptor subunit [K03585]
- DW352_22960: efflux RND transporter periplasmic adaptor subunit [K03585]
- DW352_11105: multidrug efflux RND transporter permease subunit [K18138]
- DW352_16530: multidrug efflux RND transporter permease subunit [K18138]
- DW352_18085: AcrB/AcrD/AcrF family protein [K18138]
- DW352_22965: multidrug efflux RND transporter permease subunit [K18138]
- DW352_04410: channel protein TolC [K12340]
- DW352_04510: acyl-ACP--UDP-N-acetylglucosamine O-acyltransferase [K00677; EC 2.3.1.129]
